Pathway: Cysteine and methionine metabolism - Apibacter sp. B2966
KEGG pathway apib00270
Organism: Apibacter sp. B2966 (Prokaryotes > Bacteria > Bacteroidota > Apibacter)
The steps and any description are KEGG's general ones. This genome's genes are matched to them by orthology.
Class: Metabolism > Amino acid metabolism

Cysteine and methionine are sulfur-containing amino acids. Cysteine is synthesized from serine through different pathways in different organism groups. In bacteria and plants, cysteine is converted from serine (via acetylserine) by transfer of hydrogen sulfide. In animals, methionine-derived homocysteine is used as sulfur source and its condensation product with serine (cystathionine) is converted to cysteine. Cysteine is metabolized to pyruvate in multiple routes. Methionine is an essential amino acid, which animals cannot synthesize. In bacteria and plants, methionine is synthesized from aspartate. S-Adenosylmethionine (SAM), synthesized from methionine and ATP, is a methyl group donor in many important transfer reactions including DNA methylation for regulation of gene expression. SAM may also be used to regenerate methionine in the methionine salvage pathway.

Cysteine biosynthesis, serine => cysteine (module M00021, complete in this genome):
1. L-Serine <=> O-Acetyl-L-serine. L-Serine + Acetyl-CoA <=> O-Acetyl-L-serine + CoA (R00586, EC 2.3.1.30). Catalysed by serine O-acetyltransferase: G8C43_02295, G8C43_06870.
2. O-Acetyl-L-serine + Hydrogen sulfide => L-Cysteine. O-Acetyl-L-serine + Hydrogen sulfide <=> L-Cysteine + Acetate (R00897, EC 2.5.1.47). Catalysed by cysteine synthase: cysK (G8C43_02290).

Methionine biosynthesis, aspartate => homoserine => methionine (module M00017, partly present):
1. L-Aspartate => 4-Phospho-L-aspartate. ATP + L-Aspartate <=> ADP + 4-Phospho-L-aspartate (R00480, EC 2.7.2.4). Catalysed by aspartate kinase: G8C43_03880, G8C43_06810; bifunctional aspartokinase / homoserine dehydrogenase 1: thrA (G8C43_05500).
2. 4-Phospho-L-aspartate => L-Aspartate 4-semialdehyde. L-Aspartate 4-semialdehyde + Orthophosphate + NADP+ <=> 4-Phospho-L-aspartate + NADPH + H+ (R02291, EC 1.2.1.11). Catalysed by aspartate-semialdehyde dehydrogenase: G8C43_06145.
3. L-Aspartate 4-semialdehyde <=> L-Homoserine. L-Homoserine + NAD+ <=> L-Aspartate 4-semialdehyde + NADH + H+ (R01773, EC 1.1.1.3). Catalysed by homoserine dehydrogenase: G8C43_00485; bifunctional aspartokinase / homoserine dehydrogenase 1: thrA. Alternatively: L-Homoserine + NADP+ <=> L-Aspartate 4-semialdehyde + NADPH + H+ (R01775, EC 1.1.1.3). Catalysed by homoserine dehydrogenase: G8C43_00485; bifunctional aspartokinase / homoserine dehydrogenase 1: thrA.
4. L-Homoserine <=> O-Succinyl-L-homoserine. Reaction R01777. No gene is listed for this step.
5. O-Succinyl-L-homoserine => L-Cystathionine. Reaction R03260. No gene is listed for this step.
6. From the product of step 3: L-Homoserine => O-Phospho-L-homoserine. ATP + L-Homoserine <=> ADP + O-Phospho-L-homoserine (R01771, EC 2.7.1.39). Catalysed by homoserine kinase: G8C43_05505.
7. O-Phospho-L-homoserine => L-Cystathionine. Reaction R13363. No gene is listed for this step.
8. L-Cystathionine => L-Homocysteine. L-Cystathionine + H2O <=> L-Homocysteine + Ammonia + Pyruvate (R01286, EC 4.4.1.13). Catalysed by cysteine-S-conjugate beta-lyase: G8C43_02935.
9. L-Homocysteine => L-Methionine. 5-Methyltetrahydrofolate + L-Homocysteine <=> Tetrahydrofolate + L-Methionine (R00946, EC 2.1.1.13). Catalysed by 5-methyltetrahydrofolate--homocysteine methyltransferase: metH (G8C43_04830), G8C43_04875. Alternatively: 5-Methyltetrahydropteroyltri-L-glutamate + L-Homocysteine <=> Tetrahydropteroyltri-L-glutamate + L-Methionine (R04405, EC 2.1.1.14). Catalysed by 5-methyltetrahydropteroyltriglutamate--homocysteine methyltransferase: metE (G8C43_07520).

Methionine degradation (module M00035, partly present):
1. L-Methionine => S-Adenosyl-L-methionine. Orthophosphate + Diphosphate + S-Adenosyl-L-methionine <=> ATP + L-Methionine + H2O (R00177, EC 2.5.1.6). Catalysed by S-adenosylmethionine synthetase: G8C43_01785.
2. S-Adenosyl-L-methionine => S-Adenosyl-L-homocysteine. Reaction R04858. No gene is listed for this step.
3. S-Adenosyl-L-homocysteine => L-Homocysteine. S-Adenosyl-L-homocysteine + H2O <=> Adenosine + L-Homocysteine (R00192, EC 3.13.2.1). Catalysed by adenosylhomocysteinase: G8C43_01445.
4. L-Serine + L-Homocysteine => L-Cystathionine. L-Serine + L-Homocysteine <=> L-Cystathionine + H2O (R01290, EC 4.2.1.22). Catalysed by cystathionine beta-synthase: G8C43_09110.

Further reactions:
5'-Methylthioadenosine => S-Methyl-5-thio-D-ribose 1-phosphate. 5'-Methylthioadenosine + Orthophosphate <=> Adenine + S-Methyl-5-thio-D-ribose 1-phosphate (R01402, EC 2.4.2.28). Catalysed by purine-nucleoside/S-methyl-5'-thioadenosine phosphorylase / adenosine deaminase: pgeF (G8C43_01925).
L-Cystathionine <=> L-Cysteine. L-Cystathionine + H2O <=> L-Cysteine + Ammonia + 2-Oxobutanoate (R01001, EC 4.4.1.1). Catalysed by cystathionine gamma-lyase / homocysteine desulfhydrase: G8C43_00490.
2-Oxobutanoate <=> (S)-2-Aminobutanoate. (S)-2-Aminobutanoate + 2-Oxoglutarate <=> 2-Oxobutanoate + L-Glutamate (R10991, EC 2.6.1.42). Catalysed by branched-chain amino acid aminotransferase: G8C43_04135, G8C43_08845.
L-Cysteine <=> Pyruvate. L-Cysteine + H2O <=> Hydrogen sulfide + Pyruvate + Ammonia (R00782, EC 4.4.1.1, 4.4.1.13). Catalysed by cysteine-S-conjugate beta-lyase: G8C43_02935; cystathionine gamma-lyase / homocysteine desulfhydrase: G8C43_00490.
L-Cysteine => 3-Sulfino-L-alanine. L-Cysteine + Oxygen <=> 3-Sulfino-L-alanine (R00893, EC 1.13.11.20). Catalysed by cysteine dioxygenase: G8C43_04070.
3-Sulfino-L-alanine <=> L-Alanine + Sulfur dioxide (R00863, EC 4.1.1.12). Catalysed by aspartate 4-decarboxylase: aspD (G8C43_08895).
3-Sulfino-L-alanine => 3-Sulfinylpyruvate. 3-Sulfino-L-alanine + 2-Oxoglutarate <=> 3-Sulfinylpyruvate + L-Glutamate (R02619, EC 2.6.1.1). Catalysed by aspartate aminotransferase: G8C43_02695, G8C43_06545.
L-Cysteine <=> Mercaptopyruvate. L-Cysteine + 2-Oxoglutarate <=> Mercaptopyruvate + Glutamate (R00896, EC 2.6.1.1). Catalysed by aspartate aminotransferase: G8C43_02695, G8C43_06545.
L-Cysteate <=> 3-Sulfopyruvate. L-Cysteate + 2-Oxoglutarate <=> 3-Sulfopyruvate + L-Glutamate (R02433, EC 2.6.1.1). Catalysed by aspartate aminotransferase: G8C43_02695, G8C43_06545.
L-Cystine => Thiocysteine. L-Cystine + H2O <=> Pyruvate + Ammonia + Thiocysteine (R02408, EC 4.4.1.1, 4.4.1.13). Catalysed by cysteine-S-conjugate beta-lyase: G8C43_02935; cystathionine gamma-lyase / homocysteine desulfhydrase: G8C43_00490.
O-Phospho-L-serine <=> 3-Phosphonooxypyruvate. O-Phospho-L-serine + 2-Oxoglutarate <=> 3-Phosphonooxypyruvate + L-Glutamate (R04173, EC 2.6.1.52). Catalysed by phosphoserine aminotransferase: serC (G8C43_02570).
3-Phosphonooxypyruvate <=> 3-Phospho-D-glycerate. 3-Phospho-D-glycerate + NAD+ <=> 3-Phosphonooxypyruvate + NADH + H+ (R01513, EC 1.1.1.95). Catalysed by D-3-phosphoglycerate dehydrogenase / 2-oxoglutarate reductase: G8C43_02565.
O-Phospho-L-serine => L-Cysteine. O-Phospho-L-serine + Hydrogen sulfide <=> L-Cysteine + Orthophosphate (R07274, EC 2.5.1.47). Catalysed by cysteine synthase: cysK.
(2R)-3-Sulfolactate <=> 3-Sulfopyruvate. (2R)-3-Sulfolactate + NAD+ <=> 3-Sulfopyruvate + NADH + H+ (R07136, EC 1.1.1.37). Catalysed by malate dehydrogenase: mdh (G8C43_05145).

Compounds on the reference map, across all species:
S-Adenosyl-L-methionine; S-Adenosyl-L-homocysteine; Pyruvate; L-Alanine; L-Aspartate; Glutathione; Sulfate; L-Serine; L-Methionine; Sulfite; L-Cysteine; 2-Oxobutanoate; L-Homocysteine; 5'-Methylthioadenosine; 3-Phospho-D-glycerate; L-Homoserine; Hydrogen sulfide; Methanethiol; L-Aspartate 4-semialdehyde; L-Cystine; L-Cysteate; 3-Sulfino-L-alanine; D-Cysteine; Mercaptopyruvate; O-Acetyl-L-serine; O-Phospho-L-serine; O-Acetyl-L-homoserine; O-Phospho-L-homoserine; O-Succinyl-L-homoserine; S-Adenosylmethioninamine; 4-Methylthio-2-oxobutanoic acid; 1-Aminocyclopropane-1-carboxylate; L-Homocystine; Thiocysteine; Dehydroalanine; L-Cystathionine; (S)-2-Aminobutanoate; L-Methionine S-oxide; 4-Phospho-L-aspartate; 5-Methylthio-D-ribose; N-Formylmethionine; 3-Phosphonooxypyruvate; S-Inosyl-L-homocysteine; S-Ribosyl-L-homocysteine; S-Methyl-5-thio-D-ribose 1-phosphate; S-Methyl-5-thio-D-ribulose 1-phosphate; Nicotianamine; Aminoacyl-L-methionine; S-Glutathionyl-L-cysteine; 3-Sulfinylpyruvate; 3-Sulfopyruvate; 3-Mercaptolactate; S-Sulfo-L-cysteine; Ethylene; 3-(Methylthio)propanoate; Sulfur dioxide; 1-Deoxy-D-xylulose 5-phosphate; HSO3-; (S)-3-Sulfolactate; (2R)-3-Sulfolactate; 1,2-Dihydroxy-5-(methylthio)pent-1-en-3-one; 2,3-Diketo-5-methylthiopentyl-1-phosphate; 2-Hydroxy-3-keto-5-methylthiopentenyl-1-phosphate; N-Acyl-L-homoserine lactone; 5'-S-Methyl-5'-thioinosine; gamma-L-Glutamyl-L-2-aminobutyrate; Ophthalmate; S-Methyl-1-thio-D-xylulose 5-phosphate

Modules complete in this genome:
Cysteine biosynthesis, serine => cysteine (M00021)

Related pathways:
Glycolysis / Gluconeogenesis; Alanine, aspartate and glutamate metabolism; Glycine, serine and threonine metabolism; Valine, leucine and isoleucine biosynthesis; Taurine and hypotaurine metabolism; Glutathione metabolism; Pyruvate metabolism; Propanoate metabolism; Pantothenate and CoA biosynthesis; Terpenoid backbone biosynthesis; Sulfur metabolism
